Peptidoglycan biosynthesis in Paraphotobacterium marinum

Class: Cell wall biogenesis. Proteins placed by automatic annotation (unreviewed entries).

Member: D-alanine--D-alanine ligase (EC 6.3.2.4). Genes: ddl (CF386_10330, A0A220VGF8)
  2 D-alanine + ATP = D-alanyl-D-alanine + ADP + phosphate + H(+) [RHEA:11224]
Member: UDP-N-acetylmuramate dehydrogenase (EC 1.3.1.98). Genes: murB (CF386_03860, A0A220VE78)
  UDP-N-acetyl-alpha-D-muramate + NADP(+) = UDP-N-acetyl-3-O-(1-carboxyvinyl)-alpha-D-glucosamine + NADPH + H(+) [RHEA:12248]
Member: glutamate racemase (EC 5.1.1.3). Genes: murI (CF386_03830, A0A220VD75)
  L-glutamate = D-glutamate [RHEA:12813]
Member: UDP-N-acetylglucosamine 1-carboxyvinyltransferase (EC 2.5.1.7). Genes: murA (CF386_02230, A0A220VEJ1)
  phosphoenolpyruvate + UDP-N-acetyl-alpha-D-glucosamine = UDP-N-acetyl-3-O-(1-carboxyvinyl)-alpha-D-glucosamine + phosphate [RHEA:18681]
Member: UDP-N-acetylmuramate--L-alanine ligase (EC 6.3.2.8). Genes: murC (CF386_02095, A0A220VD79)
  UDP-N-acetyl-alpha-D-muramate + L-alanine + ATP = UDP-N-acetyl-alpha-D-muramoyl-L-alanine + ADP + phosphate + H(+) [RHEA:23372]
Member: UDP-N-acetylmuramoyl-L-alanyl-D-glutamate--2,6-diaminopimelate ligase (EC 6.3.2.13). Genes: murE (CF386_02130, A0A220VC71)
  UDP-N-acetyl-alpha-D-muramoyl-L-alanyl-D-glutamate + meso-2,6-diaminopimelate + ATP = UDP-N-acetyl-alpha-D-muramoyl-L-alanyl-gamma-D-glutamyl-meso-2,6-diaminopimelate + ADP + phosphate + H(+) [RHEA:23676]
Member: peptidoglycan glycosyltransferase (EC 2.4.99.28). Genes: ftsW (CF386_02105, A0A220VC07), mrdB (CF386_01175, A0A220VC49), CF386_02660 (A0A220VCF8), mrcB (CF386_00340, A0A220VFU7)
  [GlcNAc-(1->4)-Mur2Ac(oyl-L-Ala-gamma-D-Glu-L-Lys-D-Ala-D-Ala)](n)-di-trans,octa-cis-undecaprenyl diphosphate + beta-D-GlcNAc-(1->4)-Mur2Ac(oyl-L-Ala-gamma-D-Glu-L-Lys-D-Ala-D-Ala)-di-trans,octa-cis-undecaprenyl diphosphate = [GlcNAc-(1->4)-Mur2Ac(oyl-L-Ala-gamma-D-Glu-L-Lys-D-Ala-D-Ala)](n+1)-di-trans,octa-cis-undecaprenyl diphosphate + di-trans,octa-cis-undecaprenyl diphosphate + H(+) [RHEA:23708]
Member: UDP-N-acetylmuramoyl-tripeptide--D-alanyl-D-alanine ligase (EC 6.3.2.10). Genes: murF (CF386_02125, A0A220VC04)
  D-alanyl-D-alanine + UDP-N-acetyl-alpha-D-muramoyl-L-alanyl-gamma-D-glutamyl-meso-2,6-diaminopimelate + ATP = UDP-N-acetyl-alpha-D-muramoyl-L-alanyl-gamma-D-glutamyl-meso-2,6-diaminopimeloyl-D-alanyl-D-alanine + ADP + phosphate + H(+) [RHEA:28374]
Member: phospho-N-acetylmuramoyl-pentapeptide-transferase (EC 2.7.8.13). Genes: mraY (CF386_02120, A0A220VC08)
  UDP-N-acetyl-alpha-D-muramoyl-L-alanyl-gamma-D-glutamyl-meso-2,6-diaminopimeloyl-D-alanyl-D-alanine + di-trans,octa-cis-undecaprenyl phosphate = di-trans,octa-cis-undecaprenyl diphospho-N-acetyl-alpha-D-muramoyl-L-alanyl-D-glutamyl-meso-2,6-diaminopimeloyl-D-alanyl-D-alanine + UMP [RHEA:28386]
Other members. Genes: CF386_02295 (A0A220VCK0), CF386_01180 (A0A220VF21), CF386_11525 (A0A220VH42), CF386_12130 (A0A220VIK3)
